Oxidative phosphorylation in Cereibacter ovatus

Class: Energy metabolism. Proteins placed by automatic annotation (unreviewed entries).

Member: cytochrome-c oxidase (EC 7.1.1.9). Genes: SAMN05878503_102252 (A0A285CME6), SAMN05878503_10365 (A0A285CNF7)
  4 Fe(II)-[cytochrome c] + O2 + 8 H(+)(in) = 4 Fe(III)-[cytochrome c] + 2 H2O + 4 H(+)(out) [RHEA:11436]
Other members. Genes: SAMN05878503_102255 (A0A285CMS9)
